EMBL GEMs Chlamydia felis Fe C 56: Polyprenyl Metabolism
Organism: Chlamydia felis Fe C 56
3 reactions and 1 gene.
The model file names no subsystems; reactions are grouped by the subsystem or pathway that their identifiers have in BiGG, VMH, KEGG or MetaCyc, so a group may be only a fragment of its pathway.

reaction | equation | compartment | EC | gene rule | PMID
Decaprenyl synthase | Farnesyl diphosphate + 7 Isopentenyl diphosphate → 7 Diphosphate + All trans Decaprenyl diphosphate | cytosol | 2.5.1.91 | WP_011458378.1 | -
Undecaprenyl-diphosphate synthase | Isopentenyl diphosphate + All trans Decaprenyl diphosphate → Diphosphate + Undecaprenyl diphosphate | cytosol | - | WP_011458378.1 | -
2C-methyl-D-erythritol 2,4 cyclodiphosphate dehydratase | 2-C-methyl-D-erythritol 2,4-cyclodiphosphate + H+ → 1-hydroxy-2-methyl-2-(E)-butenyl 4-diphosphate + H2O | cytosol | - | - | -